Organism: Winogradskyella psychrotolerans RS-3. Proteins placed by automatic annotation (unreviewed entries).

Sub-pathway: dUMP from dCTP (dUTP route)
Step 2 of 2: dUTP diphosphatase (EC 3.6.1.23). Genes: dut (ADIWIN_0341, S7X6B0)
  dUTP + H2O = dUMP + diphosphate + H(+) [RHEA:10248]

Pathway: dUMP biosynthesis (pyrimidine metabolism) in Winogradskyella psychrotolerans RS-3.
